Protein homeostasis > protein quality control > smallHsp holdase chaperone activities > class-P protein
Brachypodium distachyon, MapMan bin assignment (PLAZA 5.0)

Identifier: 19.1.8.11
Parent bin: Protein homeostasis > protein quality control > smallHsp holdase chaperone activities

Genes assigned to this bin (1):
- LOC100823304 (small heat shock protein, chloroplastic)
